One subsystem of AGORA2 Anaerotruncus colihominis ERR2221105, a genome-scale metabolic model of Anaerotruncus colihominis ERR2221105, version 2.01: 16 reactions and 32 genes.

1. aldehyde dehydrogenase (aminoacetaldehyde, nad[c]), EC 1.2.1.3
   Aminoacetaldehyde + H2O + NAD+ <=> Glycine + 2 H+ + NADH  (cytosol)
   Genes: ERR2221105.contigs.RAST.CDS.710 or ERR2221105.contigs.RAST.CDS.713

2. acetate kinase, EC 2.7.2.1
   Acetate + ATP <=> Acetyl phosphate + ADP  (cytosol)
   Genes: ERR2221105.contigs.RAST.CDS.3021 or ERR2221105.contigs.RAST.CDS.4105

3. phosphotransacetylase, EC 2.3.1.8
   Acetyl-CoA + phosphate <=> Acetyl phosphate + CoA  (cytosol)

4. 2-Oxogluterate synthase, EC 1.2.4.2, 1.8.1.4, 2.3.1.61
   CO2 + NADH + Succinyl-CoA => 2-Oxoglutarate + CoA + NAD+  (cytosol)
   Genes: ERR2221105.contigs.RAST.CDS.3642

5. alcohol dehydrogenase (glycerol), EC 1.1.1.1
   D-Glyceraldehyde + H+ + NADH <=> Glycerol + NAD+  (cytosol)
   Genes: ERR2221105.contigs.RAST.CDS.2904 or ERR2221105.contigs.RAST.CDS.984

6. alcohol dehydrogenase (butanol), EC 1.1.1.-
   butanol + NAD+ <=> Butanal + H+ + NADH  (cytosol)
   Genes: (ERR2221105.contigs.RAST.CDS.735 or ERR2221105.contigs.RAST.CDS.3826) and unknown gene

7. Dihydroxyacetone phosphotransferase, EC 2.7.1.121
   glycerone + Phosphoenolpyruvate => Dihydroxyacetone phosphate + Pyruvate  (cytosol)
   Genes: ERR2221105.contigs.RAST.CDS.2426 or (ERR2221105.contigs.RAST.CDS.2425 or ERR2221105.contigs.RAST.CDS.2890)

8. Methylglyoxal Synthase, EC 4.2.3.3
   Dihydroxyacetone phosphate => methylglyoxal + phosphate  (cytosol)
   Genes: ERR2221105.contigs.RAST.CDS.3541

9. Lactoylglutathione Lyase, EC 4.4.1.5
   Reduced glutathione + methylglyoxal => (R)-S-lactoylglutathionate(1-)  (cytosol)
   Genes: ERR2221105.contigs.RAST.CDS.1701 or ERR2221105.contigs.RAST.CDS.2827

10. Hydroxyacylglutathione Hydrolase, EC 3.1.2.6
   H2O + (R)-S-lactoylglutathionate(1-) => Reduced glutathione + H+ + D-lactate  (cytosol)
   Genes: ERR2221105.contigs.RAST.CDS.3956

11. Pyruvate-flavodoxin oxidoreductase, irreversible
   CoA + Oxidized ferredoxin + H+ + Pyruvate => Acetyl-CoA + CO2 + Reduced ferredoxin  (cytosol)
   Genes: (ERR2221105.contigs.RAST.CDS.68 or ERR2221105.contigs.RAST.CDS.49 or ERR2221105.contigs.RAST.CDS.3338 or ERR2221105.contigs.RAST.CDS.1349) or (ERR2221105.contigs.RAST.CDS.46 or ERR2221105.contigs.RAST.CDS.3335) or (ERR2221105.contigs.RAST.CDS.47 or ERR2221105.contigs.RAST.CDS.3336) or (ERR2221105.contigs.RAST.CDS.3337 or ERR2221105.contigs.RAST.CDS.48) or ERR2221105.contigs.RAST.CDS.3074

12. Acetyl-CoA:carbon-dioxide ligase (ADP-forming), EC 6.4.1.2
   Acetyl-CoA + Carboxybiotin-carboxyl-carrier protein => Holocarboxylase (biotin covalent bound to Lys residue of apoC) + Malonyl-CoA  (cytosol)
   Genes: (ERR2221105.contigs.RAST.CDS.2463 or ERR2221105.contigs.RAST.CDS.2717) and (ERR2221105.contigs.RAST.CDS.2717 or ERR2221105.contigs.RAST.CDS.2463)

13. L-Lactate dehydrogenase, irreversible
   2 Ferricytochrome c + L-lactate => 2 Ferrocytochrome C + 2 H+ + Pyruvate  (cytosol)
   Genes: ERR2221105.contigs.RAST.CDS.1283 or ERR2221105.contigs.RAST.CDS.1446

14. L-Lactate dehydrogenase (ubiquinone), EC 1.1.2.3
   L-lactate + Ubiquinone-8 => Pyruvate + Ubiquinol-8  (cytosol)
   Genes: ERR2221105.contigs.RAST.CDS.1446 or ERR2221105.contigs.RAST.CDS.1283

15. L-Lactate dehydrogenase (menaquinone), EC 1.1.2.3
   L-lactate + Menaquinone 8 => Menaquinol 8 + Pyruvate  (cytosol)
   Genes: ERR2221105.contigs.RAST.CDS.1446 or ERR2221105.contigs.RAST.CDS.1283

16. Malic Enzyme (NADP), EC 1.1.1.40
   L-malate + NADP+ => CO2 + NADPH + Pyruvate  (cytosol)
   Genes: ERR2221105.contigs.RAST.CDS.3259

Genes: ERR2221105.contigs.RAST.CDS.710, ERR2221105.contigs.RAST.CDS.713, ERR2221105.contigs.RAST.CDS.2463, ERR2221105.contigs.RAST.CDS.2717, ERR2221105.contigs.RAST.CDS.3021, ERR2221105.contigs.RAST.CDS.4105, ERR2221105.contigs.RAST.CDS.3642, ERR2221105.contigs.RAST.CDS.2904, ERR2221105.contigs.RAST.CDS.984, ERR2221105.contigs.RAST.CDS.735, ERR2221105.contigs.RAST.CDS.3826, ERR2221105.contigs.RAST.CDS.2426, ERR2221105.contigs.RAST.CDS.2425, ERR2221105.contigs.RAST.CDS.2890, ERR2221105.contigs.RAST.CDS.3956, ERR2221105.contigs.RAST.CDS.1701, ERR2221105.contigs.RAST.CDS.2827, ERR2221105.contigs.RAST.CDS.1283, ERR2221105.contigs.RAST.CDS.1446, ERR2221105.contigs.RAST.CDS.3259, ERR2221105.contigs.RAST.CDS.3541, ERR2221105.contigs.RAST.CDS.68, ERR2221105.contigs.RAST.CDS.49, ERR2221105.contigs.RAST.CDS.3338, ERR2221105.contigs.RAST.CDS.1349, ERR2221105.contigs.RAST.CDS.46, ERR2221105.contigs.RAST.CDS.3335, ERR2221105.contigs.RAST.CDS.47, ERR2221105.contigs.RAST.CDS.3336, ERR2221105.contigs.RAST.CDS.3337, ERR2221105.contigs.RAST.CDS.48, ERR2221105.contigs.RAST.CDS.3074

Subsystem: Pyruvate metabolism